Pathway: Homologous recombination - Lysobacter capsici
KEGG pathway lcp03440
Organism: Lysobacter capsici (Prokaryotes > Bacteria > other Gammaproteobacteria > Lysobacter)
Genes are placed on KEGG's reference pathway by orthology. The organism may not use every step.
Class: Genetic Information Processing > Replication and repair

Genes:
recJ (LC55x_2485): single-stranded-DNA-specific exonuclease RecJ [K07462; EC 3.1.-.-]
ssb (LC55x_1483): single-stranded DNA-binding family protein [K03111]
recF (LC55x_0003): DNA replication and repair RecF family protein [K03629]
recO (LC55x_3429): DNA repair protein RecO [K03584]
recR (LC55x_3466): recombination protein RecR [K06187]
recA (LC55x_2015): protein RecA [K03553]
polA (LC55x_5047): DNA polymerase I, 3' --5' polymerase, 5' --3' and 3' --5' exonuclease [K02335; EC 2.7.7.7]
ruvA (LC55x_4199): holliday junction DNA helicase RuvA [K03550]
ruvB (LC55x_4195): holliday junction DNA helicase RuvB [K03551; EC 5.6.2.4]
ruvC (LC55x_4201): crossover junction endodeoxyribonuclease RuvC [K01159; EC 3.1.21.10]
recG (LC55x_1025): ATP-dependent DNA helicase RecG [K03655; EC 5.6.2.4]
recB (LC55x_0101): exodeoxyribonuclease V, beta subunit [K03582; EC 3.1.11.5]
recC (LC55x_0100): exodeoxyribonuclease V, gamma subunit [K03583; EC 3.1.11.5]
recD (LC55x_0102): exodeoxyribonuclease V, alpha subunit [K03581; EC 3.1.11.5]
LC55x_1847: DNA polymerase III, &alpha subunit [K02337; EC 2.7.7.7]
dnaN (LC55x_0002): DNA polymerase III, beta subunit [K02338; EC 2.7.7.7]
dnaX (LC55x_3469): DNA polymerase III, subunit gamma and tau [K02343; EC 2.7.7.7]
holA (LC55x_1797): DNA polymerase III, delta subunit [K02340; EC 2.7.7.7]
holB (LC55x_3442): DNA polymerase III, delta' subunit [K02341; EC 2.7.7.7]
dnaQ (LC55x_3496): DNA polymerase III, epsilon subunit [K02342; EC 2.7.7.7]
LC55x_4337: DNA polymerase III chi subunit, HolC family protein [K02339; EC 2.7.7.7]
priA (LC55x_4948): primosomal protein N' [K04066; EC 5.6.2.4]
